Fatty acid biosynthesis in Actinokineospora spheciospongiae

Class: Lipid metabolism. Proteins placed by automatic annotation (unreviewed entries).

Member: beta-ketoacyl-[acyl-carrier-protein] synthase III (EC 2.3.1.180). Genes: fabH (UO65_3295, W7IX88)
  malonyl-[ACP] + acetyl-CoA + H(+) = 3-oxobutanoyl-[ACP] + CO2 + CoA [RHEA:12080]
Member: beta-ketoacyl-[acyl-carrier-protein] synthase III (EC 2.3.1.180); branched-chain beta-ketoacyl-[acyl-carrier-protein] synthase (EC 2.3.1.300). Genes: fabH (UO65_1867, W7IRB5), fabH (UO65_0699, W7IUE3)
  malonyl-[ACP] + acetyl-CoA + H(+) = 3-oxobutanoyl-[ACP] + CO2 + CoA [RHEA:12080]
  2-methylpropanoyl-CoA + malonyl-[ACP] + H(+) = 4-methyl-3-oxopentanoyl-[ACP] + CO2 + CoA [RHEA:42268]
  3-methylbutanoyl-CoA + malonyl-[ACP] + H(+) = 5-methyl-3-oxohexanoyl-[ACP] + CO2 + CoA [RHEA:42272]
  (2S)-2-methylbutanoyl-CoA + malonyl-[ACP] + H(+) = (4S)-4-methyl-3-oxohexanoyl-[ACP] + CO2 + CoA [RHEA:42276]
Member: 3-oxoacyl-[acyl-carrier-protein] reductase (EC 1.1.1.100). Genes: UO65_0300 (W7JEI8)
  a (3R)-hydroxyacyl-[ACP] + NADP(+) = a 3-oxoacyl-[ACP] + NADPH + H(+) [RHEA:17397]
Member: beta-ketoacyl-[acyl-carrier-protein] synthase I (EC 2.3.1.41); beta-ketoacyl-[acyl-carrier-protein] synthase II (EC 2.3.1.179). Genes: UO65_3297 (W7J5S6)
  a fatty acyl-[ACP] + malonyl-[ACP] + H(+) = a 3-oxoacyl-[ACP] + holo-[ACP] + CO2 [RHEA:22836]
  (9Z)-hexadecenoyl-[ACP] + malonyl-[ACP] + H(+) = 3-oxo-(11Z)-octadecenoyl-[ACP] + holo-[ACP] + CO2 [RHEA:55040]
Other members. Genes: acpP (UO65_3296, W7IM44)
